Lipid metabolism > lipid degradation > phospholipase activities > phospholipase A2 activities
Oropetium thomaeum, MapMan bin assignment (PLAZA 5.0)

Identifier: 5.7.2.2
Parent bin: Lipid metabolism > lipid degradation > phospholipase activities
Child terms with annotated genes: Lipid metabolism > lipid degradation > phospholipase activities > phospholipase A2 activities > phospholipase A2 (sPLA2) (3); Lipid metabolism > lipid degradation > phospholipase activities > phospholipase A2 activities > phospholipase A2 (pPLA2-I) (1); Lipid metabolism > lipid degradation > phospholipase activities > phospholipase A2 activities > phospholipase A2 (pPLA2-II) (9); Lipid metabolism > lipid degradation > phospholipase activities > phospholipase A2 activities > phospholipase A2 (pPLA2-III) (6)

Lipid metabolism > lipid degradation > phospholipase activities > phospholipase A2 activities > phospholipase A2 (sPLA2) (3):
Ot_Chr1_g26397, Ot_Chr4_g00762, Ot_Chr4_g08053

Lipid metabolism > lipid degradation > phospholipase activities > phospholipase A2 activities > phospholipase A2 (pPLA2-I) (1):
Ot_Chr7_g13492

Lipid metabolism > lipid degradation > phospholipase activities > phospholipase A2 activities > phospholipase A2 (pPLA2-II) (9):
Ot_Chr10_gn30286, Ot_Chr2_g05654, Ot_Chr3_g13086, Ot_Chr4_gn34914, Ot_Chr7_gn37943, Ot_Chr9_gn39384, Ot_Chr9_gn39385, Ot_Chr9_gn39386, Ot_Chr9_gn39387

Lipid metabolism > lipid degradation > phospholipase activities > phospholipase A2 activities > phospholipase A2 (pPLA2-III) (6):
Ot_Chr4_g00730, Ot_Chr4_g08379, Ot_Chr4_g07777, Ot_Chr4_g27667, Ot_Chr7_g22526, Ot_Chr10_g18225
